KBase model GCF_000300075.1: Glyoxylate and dicarboxylate metabolism
Organism: Candidatus Portiera aleyrodidarum BT-B-HRs
3 reactions.
The model file names no subsystems; reactions are grouped by the subsystem or pathway that their identifiers have in BiGG, VMH, KEGG or MetaCyc, so a group may be only a fragment of its pathway.

1. (R)-Glycerate:NAD+ oxidoreductase (rxn01280_c0), EC 1.1.1.60
   NAD + Glycerate → NADH + H+ + Tartronate semialdehyde  (cytosol)

2. glyoxylate carboxy-lyase (dimerizing; tartronate-semialdehyde-forming) (rxn00010_c0), EC 4.1.1.47
   CO2 + Tartronate semialdehyde → 2 Glyoxalate + H+  (cytosol)

3. glycine synthase (rxn00908_c0), EC 1.4.4.2, 1.8.1.4, 2.1.2.10
   NADH + CO2 + NH3 + 5-10-Methylenetetrahydrofolate → NAD + Glycine + Tetrahydrofolate  (cytosol)